Pathway: Riboflavin metabolism - Chryseobacterium capnotolerans
KEGG pathway ccao00740
Organism: Chryseobacterium capnotolerans (Prokaryotes > Bacteria > Bacteroidota > Chryseobacterium)
Projected from a reference pathway through KEGG orthologs, so not all of it need apply to this organism.
Class: Metabolism > Metabolism of cofactors and vitamins

Riboflavin biosynthesis, plants and bacteria, GTP => riboflavin/FMN/FAD (module M00125, partly present):
1. GTP => 2,5-Diamino-6-(5-phospho-D-ribosylamino)pyrimidin-4(3H)-one. GTP + 4 H2O <=> Formate + 2,5-Diamino-6-(5-phospho-D-ribosylamino)pyrimidin-4(3H)-one + 2 Orthophosphate (R00425, EC 3.5.4.25). Catalysed by GTP cyclohydrolase II: ribA (H5J24_07370), ribA (H5J24_19600); 3,4-dihydroxy 2-butanone 4-phosphate synthase / GTP cyclohydrolase II: ribB (H5J24_02320).
2. 2,5-Diamino-6-(5-phospho-D-ribosylamino)pyrimidin-4(3H)-one => 5-Amino-6-(5'-phosphoribosylamino)uracil. 2,5-Diamino-6-(5-phospho-D-ribosylamino)pyrimidin-4(3H)-one + H2O <=> 5-Amino-6-(5'-phosphoribosylamino)uracil + Ammonia (R03459, EC 3.5.4.26). Catalysed by diaminohydroxyphosphoribosylaminopyrimidine deaminase / 5-amino-6-(5-phosphoribosylamino)uracil reductase: ribD (H5J24_18590).
3. 5-Amino-6-(5'-phosphoribosylamino)uracil => 5-Amino-6-(5'-phospho-D-ribitylamino)uracil. 5-Amino-6-(5'-phospho-D-ribitylamino)uracil + NADP+ <=> 5-Amino-6-(5'-phosphoribosylamino)uracil + NADPH + H+ (R03458, EC 1.1.1.193). Catalysed by diaminohydroxyphosphoribosylaminopyrimidine deaminase / 5-amino-6-(5-phosphoribosylamino)uracil reductase: ribD.
4. 5-Amino-6-(5'-phospho-D-ribitylamino)uracil => 5-Amino-6-(1-D-ribitylamino)uracil. Reaction R07280. No gene is listed for this step.
5. New starting compound: D-Ribulose 5-phosphate => L-3,4-Dihydroxybutan-2-one 4-phosphate. D-Ribulose 5-phosphate <=> L-3,4-Dihydroxybutan-2-one 4-phosphate + Formate (R07281, EC 4.1.99.12). Catalysed by 3,4-dihydroxy 2-butanone 4-phosphate synthase: ribB (H5J24_01305); 3,4-dihydroxy 2-butanone 4-phosphate synthase / GTP cyclohydrolase II: ribB.
6. 5-Amino-6-(1-D-ribitylamino)uracil + L-3,4-Dihydroxybutan-2-one 4-phosphate => 6,7-Dimethyl-8-(D-ribityl)lumazine. 5-Amino-6-(1-D-ribitylamino)uracil + L-3,4-Dihydroxybutan-2-one 4-phosphate <=> 6,7-Dimethyl-8-(D-ribityl)lumazine + 2 H2O + Orthophosphate (R04457, EC 2.5.1.78). Catalysed by 6,7-dimethyl-8-ribityllumazine synthase: H5J24_21795.
7. 6,7-Dimethyl-8-(D-ribityl)lumazine => Riboflavin. 2 6,7-Dimethyl-8-(D-ribityl)lumazine <=> Riboflavin + 5-Amino-6-(1-D-ribitylamino)uracil (R00066, EC 2.5.1.9). Catalysed by riboflavin synthase: H5J24_00480.
8. Riboflavin => FMN. Reaction R00549. No gene is listed for this step.
9. FMN => FAD. Reaction R00161. No gene is listed for this step.

Further reactions:
- Prenol => Dimethylallyl phosphate. Prenol + ATP <=> Dimethylallyl phosphate + ADP (R12897, EC 2.7.1.-). Catalysed by hydroxyethylthiazole kinase: thiM (H5J24_17445).
